# Base excision repair - Geovibrio thiophilus
KEGG pathway gtl03410
Organism: Geovibrio thiophilus (Prokaryotes > Bacteria > Deferribacterota > Geovibrio)
Derived from the reference map by orthology, which does not show that the pathway is active here.
Class: Genetic Information Processing > Replication and repair

Genes
* EP073_01625: endonuclease III [K10773; EC 3.2.2.-, 4.2.99.18]
* nth (EP073_13545): endonuclease III [K10773; EC 3.2.2.-, 4.2.99.18]
* EP073_13425: DNA-3-methyladenine glycosylase [K03652; EC 3.2.2.21]
* EP073_11465: DNA-3-methyladenine glycosylase I [K01246; EC 3.2.2.20]
* EP073_07210: uracil-DNA glycosylase [K21929; EC 3.2.2.27]
* EP073_05595: exodeoxyribonuclease III [K01142; EC 3.1.11.2]
* EP073_07410: deoxyribonuclease IV [K01151; EC 3.1.21.2]
* recJ (EP073_12615): single-stranded-DNA-specific exonuclease RecJ [K07462; EC 3.1.-.-]
* ligA (EP073_11730): NAD-dependent DNA ligase LigA [K01972; EC 6.5.1.2]
